Vancomycin resistance - Hymenobacter latericius
KEGG pathway hyq01502
Organism: Hymenobacter latericius (Prokaryotes > Bacteria > Bacteroidota > Hymenobacter)
Derived from the reference map by orthology, which does not show that the pathway is active here.
Only part of this genome's gene assignments is listed here.
Class: Human Diseases > Drug resistance: antimicrobial

Vancomycin (VCM) is a glycopeptide antibiotic agent that inhibits the synthesis of peptidolgycan in the production of bacterial cell walls. It is active in most Gram-positive bacteria and acts by binding to the D-Ala-D-Ala C-terminus of pentapeptide, thus blocking the addition of subunits to the peptidoglycan backbone. The resistance to VCM was first described among enterococci in the late 1980s in Europe. Subsequently, vancomycin-resistant enteococci (VRE) have been observed in many countries. The genes encoding resistance are carried on plasmids that can tranfer themselves from cell to cell and on tranponsons that can jump from plamids to the chromosome. Up to now, at least six resistance operon types are characterized, namely VanA, VanB, VanC, VanD, VanE and VanG. The VanA and VanB operons are detected on plasmids or in the chromosome, whereas the rest are found in the chromosome. In addition, Streptomyces, which is non-pathogenic, non-glycopeptide-producing actinomycete, also shows high-level resistance to VCM. In Streptomyces, novel genes (vanK and vanJ) are characterized with no counterparts found in the resistance clusters of pathogenic bacteria. The expression of vancomycin resistance pathway is induced by the VanS-VanR two component system, and D-Ala-D-Lac or D-Ala-D-Ser dipsipeptides are formed in place of D-Ala-D-Ala dipeptide. Thus, VCM cannot bind to pentadepsipeptide[D-Lac] or pentadepsipeptide[D-Ser]. The D-Ala-D-Lac variation shows high levels of resistance to VCM, especially in VanA type, wheras the D-Ala-D-Ser variation shows low levels of resistance. The modified pepidoglycan can interact with cross-linking enzymes (PBPs), thus cell wall is successfully formed.

Genes:
- OIS50_16710: bifunctional UDP-N-acetylmuramoyl-tripeptide:D-alanyl-D-alanine ligase/alanine racemase [K01798; EC 5.1.1.1, 6.3.2.10]
- OIS50_12510: UDP-N-acetylmuramoyl-tripeptide--D-alanyl-D-alanine ligase [K01929; EC 6.3.2.10]
- murG (OIS50_08875): UDP-N-acetylglucosamine--N-acetylmuramyl-(pentapeptide) pyrophosphoryl-undecaprenol N-acetylglucosamine transferase [K02563; EC 2.4.1.227]
